Pyruvate fermentation in Chromobacterium violaceum

Class: Fermentation. Proteins placed by automatic annotation (unreviewed entries).

Sub-pathway: formate from pyruvate
Step 1 of 1: formate C-acetyltransferase (EC 2.3.1.54). Genes: CBW21_21140 (A0A1R0MDV0)
  formate + acetyl-CoA = pyruvate + CoA [RHEA:11844]
